MapMan bin: External stimuli response > light > UV-A/blue light > cryptochrome-mediated photoperception
Species: Asparagus officinalis
Database: MapMan bin assignment (PLAZA 5.0)
Identifier: 26.1.2.1
Parent bin: External stimuli response > light > UV-A/blue light
Child terms with annotated genes: External stimuli response > light > UV-A/blue light > cryptochrome-mediated photoperception > cryptochrome photoreceptor (CRY) (3); External stimuli response > light > UV-A/blue light > cryptochrome-mediated photoperception > transcriptional regulator (CIB) (12); External stimuli response > light > UV-A/blue light > cryptochrome-mediated photoperception > cryptochrome-signalling inhibitor (BIC) (2)

External stimuli response > light > UV-A/blue light > cryptochrome-mediated photoperception > cryptochrome photoreceptor (CRY) (3):
evm.TU.AsparagusV1_03.235.V1.1 evm.TU.AsparagusV1_10.1947.V1.1 evm.TU.AsparagusV1_01.43.V1.1

External stimuli response > light > UV-A/blue light > cryptochrome-mediated photoperception > transcriptional regulator (CIB) (12):
evm.TU.AsparagusV1_03.768.V1.1, evm.TU.AsparagusV1_07.3861.V1.1, evm.TU.AsparagusV1_01.2737.V1.1, evm.TU.AsparagusV1_05.2246.V1.1, evm.TU.AsparagusV1_05.3002.V1.1, evm.TU.AsparagusV1_01.3639.V1.1, evm.TU.AsparagusV1_01.2944.V1.1, evm.TU.AsparagusV1_02.1606.V1.1, evm.TU.AsparagusV1_02.1522.V1.1, evm.TU.AsparagusV1_Unassigned.849.V1.1, evm.TU.AsparagusV1_03.1038.V1.1, evm.TU.AsparagusV1_09.1462.V1.1

External stimuli response > light > UV-A/blue light > cryptochrome-mediated photoperception > cryptochrome-signalling inhibitor (BIC) (2):
- evm.TU.AsparagusV1_02.798.V1.1
- evm.TU.AsparagusV1_09.45.V1.1
